Organism: Mus musculus (translated from human by orthology)

Regulation collected from pathway and interaction resources:
- Foxp3 (Forkhead box protein P3) regulates transcription of [this gene product] [HTRIdb; PMID 20554955]
- Pou5f1 (POU domain, class 5, transcription factor 1) induces transcription of [this gene product] [ExTRI, NTNU.Curated; PMID 20505756]
- Binding partners, no direction known: Cetn2 [HINT, IntAct; PMID 19615732, 33961781, 28514442]

Target: Usp44
Identifier: Q8C2S0
Protein name: Ubiquitin carboxyl-terminal hydrolase 44